Organism: Paludibacterium purpuratum. Proteins placed by automatic annotation (unreviewed entries).

Sub-pathway: L-histidine from 5-phospho-alpha-D-ribose 1-diphosphate
Step 1 of 9: ATP phosphoribosyltransferase (EC 2.4.2.17). Genes: hisG (DFP86_10499, A0A4R7B7C1)
  1-(5-phospho-beta-D-ribosyl)-ATP + diphosphate = 5-phospho-alpha-D-ribose 1-diphosphate + ATP [RHEA:18473]
Step 2 of 9: phosphoribosyl-ATP diphosphatase (EC 3.6.1.31). Genes: hisE (DFP86_104107, A0A4V3DVE2)
  1-(5-phospho-beta-D-ribosyl)-ATP + H2O = 1-(5-phospho-beta-D-ribosyl)-5'-AMP + diphosphate + H(+) [RHEA:22828]
Step 3 of 9: phosphoribosyl-AMP cyclohydrolase (EC 3.5.4.19); phosphoribosyl-ATP diphosphatase (EC 3.6.1.31). Genes: hisI (DFP86_104106, A0A4R7B7C7)
  1-(5-phospho-beta-D-ribosyl)-5'-AMP + H2O = 1-(5-phospho-beta-D-ribosyl)-5-[(5-phospho-beta-D-ribosylamino)methylideneamino]imidazole-4-carboxamide [RHEA:20049]
  1-(5-phospho-beta-D-ribosyl)-ATP + H2O = 1-(5-phospho-beta-D-ribosyl)-5'-AMP + diphosphate + H(+) [RHEA:22828]
Step 4 of 9: 1-(5-phosphoribosyl)-5-[(5-phosphoribosylamino)methylideneamino]imidazole-4-carboxamide isomerase (EC 5.3.1.16). Genes: hisA (DFP86_104104, A0A4R7BAC3)
  1-(5-phospho-beta-D-ribosyl)-5-[(5-phospho-beta-D-ribosylamino)methylideneamino]imidazole-4-carboxamide = 5-[(5-phospho-1-deoxy-D-ribulos-1-ylimino)methylamino]-1-(5-phospho-beta-D-ribosyl)imidazole-4-carboxamide [RHEA:15469]
Step 5 of 9: imidazole glycerol-phosphate synthase (EC 4.3.2.10). Genes: hisF (DFP86_104105, A0A4R7BAE8)
  5-[(5-phospho-1-deoxy-D-ribulos-1-ylimino)methylamino]-1-(5-phospho-beta-D-ribosyl)imidazole-4-carboxamide + L-glutamine = D-erythro-1-(imidazol-4-yl)glycerol 3-phosphate + 5-amino-1-(5-phospho-beta-D-ribosyl)imidazole-4-carboxamide + L-glutamate + H(+) [RHEA:24793]
Step 5 of 9: imidazole glycerol-phosphate synthase (EC 4.3.2.10); glutaminase (EC 3.5.1.2). Genes: hisH (DFP86_104103, A0A4R7B9U8)
  5-[(5-phospho-1-deoxy-D-ribulos-1-ylimino)methylamino]-1-(5-phospho-beta-D-ribosyl)imidazole-4-carboxamide + L-glutamine = D-erythro-1-(imidazol-4-yl)glycerol 3-phosphate + 5-amino-1-(5-phospho-beta-D-ribosyl)imidazole-4-carboxamide + L-glutamate + H(+) [RHEA:24793]
  L-glutamine + H2O = L-glutamate + NH4(+) [RHEA:15889]
Step 6 of 9: imidazoleglycerol-phosphate dehydratase (EC 4.2.1.19). Genes: hisB (DFP86_104102, A0A4R7B778)
  D-erythro-1-(imidazol-4-yl)glycerol 3-phosphate = 3-(imidazol-4-yl)-2-oxopropyl phosphate + H2O [RHEA:11040]
Step 7 of 9: histidinol-phosphate transaminase (EC 2.6.1.9). Genes: hisC (DFP86_104101, A0A4R7B7W8)
  L-histidinol phosphate + 2-oxoglutarate = 3-(imidazol-4-yl)-2-oxopropyl phosphate + L-glutamate [RHEA:23744]
Step 9 of 9: histidinol dehydrogenase (EC 1.1.1.23). Genes: hisD (DFP86_104100, A0A4R7B9E6)
  L-histidinol + 2 NAD(+) + H2O = L-histidine + 2 NADH + 3 H(+) [RHEA:20641]

Not placed at a step:
Other members. Genes: hisZ (DFP86_1098, A0A4R7B222)

Pathway: L-histidine biosynthesis (amino-acid biosynthesis) in Paludibacterium purpuratum.
